Protein lipoylation via endogenous pathway in Candidatus Chlamydia sanziniae

Class: Protein modification. Proteins placed by automatic annotation (unreviewed entries).

Sub-pathway: protein N(6)-(lipoyl)lysine from octanoyl-[acyl-carrier-protein]
Step 2 of 2: lipoyl synthase (EC 2.8.1.8). Genes: lipA (Cs308_0458, A0A1A9HUG4)
  [[Fe-S] cluster scaffold protein carrying a second [4Fe-4S](2+) cluster] + N(6)-octanoyl-L-lysyl-[protein] + 2 oxidized [2Fe-2S]-[ferredoxin] + 2 S-adenosyl-L-methionine + 4 H(+) = [[Fe-S] cluster scaffold protein] + N(6)-[(R)-dihydrolipoyl]-L-lysyl-[protein] + 4 Fe(3+) + 2 hydrogen sulfide + 2 5'-deoxyadenosine + 2 L-methionine + 2 reduced [2Fe-2S]-[ferredoxin] [RHEA:16585]
